Organism: Spirodela polyrhiza
Source: MapMan bin assignment (PLAZA 5.0)

Plant sterol pathway (11):
Spipo19G0033000, Spipo7G0051500, Spipo9G0055700, Spipo2G0072400, Spipo12G0061000, Spipo8G0071000, Spipo13G0001100, Spipo1G0071500, Spipo1G0047300, Spipo19G0033300, Spipo7G0066900

C4-demethylation complex (9):
Spipo9G0023200, Spipo10G0056300, Spipo2G0011100, Spipo24G0028000, Spipo18G0030200, Spipo6G0019400, Spipo13G0014500, Spipo22G0039800, Spipo29G0026400

Glycosylation (2):
Spipo1G0017900, Spipo9G0039900

Esterification (4):
Spipo1G0046800 Spipo1G0066600 Spipo1G0046700 Spipo1G0047000

Homeostasis (1):
Spipo8G0022000

MapMan bin: Lipid metabolism > phytosterol biosynthesis
Identifier: 5.5
Parent bin: Lipid metabolism
Child terms with annotated genes: Lipid metabolism > phytosterol biosynthesis > plant sterol pathway (11); Lipid metabolism > phytosterol biosynthesis > phytosterol C4-demethylation complex (9); Lipid metabolism > phytosterol biosynthesis > phytosterol glycosylation (2); Lipid metabolism > phytosterol biosynthesis > phytosterol esterification (4); Lipid metabolism > phytosterol biosynthesis > phytosterol homeostasis (1)
